A KEGG organism pathway
Organism: Alicyclobacillus fastidiosus (Prokaryotes > Bacteria > Bacilli > Alicyclobacillus)
Genes are placed on KEGG's reference pathway by orthology. The organism may not use every step.

Reaction sequence 1
1) D-Ribulose 5-phosphate + Formaldehyde <=> D-arabino-Hex-3-ulose 6-phosphate (R05338, EC 4.1.2.43). Catalysed by 3-hexulose-6-phosphate synthase: hxlA (NZD89_03510), NZD89_04475, hxlA (NZD89_05660), NZD89_15165.
2) D-arabino-Hex-3-ulose 6-phosphate <=> D-Fructose 6-phosphate (R05339, EC 5.3.1.27). Catalysed by 6-phospho-3-hexuloisomerase: hxlB (NZD89_03505), hxlB (NZD89_05665), hxlB (NZD89_23105).
3) D-Fructose 6-phosphate => D-Fructose 1,6-bisphosphate. ATP + D-Fructose 6-phosphate <=> ADP + D-Fructose 1,6-bisphosphate (R00756, EC 2.7.1.11). Catalysed by 6-phosphofructokinase 1: pfkA (NZD89_09640).
4) D-Fructose 1,6-bisphosphate <=> D-Glyceraldehyde 3-phosphate. D-Fructose 1,6-bisphosphate <=> Glycerone phosphate + D-Glyceraldehyde 3-phosphate (R01068, EC 4.1.2.13). Catalysed by fructose-bisphosphate aldolase, class I: NZD89_09645.

Reaction sequence 2 (genes listed for only part of it)
1) 3-Phospho-D-glycerate => 3-Phosphonooxypyruvate. 3-Phospho-D-glycerate + NAD+ <=> 3-Phosphonooxypyruvate + NADH + H+ (R01513, EC 1.1.1.95). Catalysed by D-3-phosphoglycerate dehydrogenase / 2-oxoglutarate reductase: serA (NZD89_19315).
2) 3-Phosphonooxypyruvate => O-Phospho-L-serine. O-Phospho-L-serine + 2-Oxoglutarate <=> 3-Phosphonooxypyruvate + L-Glutamate (R04173, EC 2.6.1.52). Catalysed by phosphoserine aminotransferase: serC (NZD89_19310).
3) O-Phospho-L-serine => L-Serine. Reaction R00582. No gene is listed for this step.

Further reactions
  Glycine => L-Serine. 5,10-Methylenetetrahydrofolate + Glycine + H2O <=> Tetrahydrofolate + L-Serine (R00945, EC 2.1.2.1). Catalysed by glycine hydroxymethyltransferase: NZD89_27210.
  2-Phospho-D-glycerate <=> Phosphoenolpyruvate. 2-Phospho-D-glycerate <=> Phosphoenolpyruvate + H2O (R00658, EC 4.2.1.11). Catalysed by enolase 1/2/3: eno (NZD89_25000).
  Phosphoenolpyruvate => Oxaloacetate. Orthophosphate + Oxaloacetate <=> H2O + Phosphoenolpyruvate + CO2 (R00345, EC 4.1.1.31). Catalysed by phosphoenolpyruvate carboxylase: ppc (NZD89_09635).
  Oxaloacetate => (S)-Malate. (S)-Malate + NAD+ <=> Oxaloacetate + NADH + H+ (R00342, EC 1.1.1.37). Catalysed by malate dehydrogenase: mdh (NZD89_05575), NZD89_10055.
  Acetate <=> Acetyl-CoA. ATP + Acetate + CoA <=> AMP + Diphosphate + Acetyl-CoA (R00235, EC 6.2.1.1). Catalysed by acetyl-CoA synthetase: NZD89_06230, acs (NZD89_19290).
  Phosphoenolpyruvate => (2R)-O-Phospho-3-sulfolactate. (2R)-O-Phospho-3-sulfolactate <=> Sulfite + Phosphoenolpyruvate (R07476, EC 4.4.1.19). Catalysed by phosphosulfolactate synthase: NZD89_03820, NZD89_19060.
  (2R)-3-Sulfolactate => 3-Sulfopyruvate. (2R)-3-Sulfolactate + NAD+ <=> 3-Sulfopyruvate + NADH + H+ (R07136, EC 1.1.1.37). Catalysed by malate dehydrogenase: mdh, NZD89_10055.
  D-Fructose 1,6-bisphosphate => D-Fructose 6-phosphate. D-Fructose 1,6-bisphosphate + H2O <=> D-Fructose 6-phosphate + Orthophosphate (R00762, EC 3.1.3.11). Catalysed by fructose-1,6-bisphosphatase II: glpX (NZD89_21840).
  L-Serine => 5,10-Methylenetetrahydromethanopterin. L-Serine + 5,6,7,8-Tetrahydromethanopterin <=> 5,10-Methylenetetrahydromethanopterin + Glycine + H2O (R09099, EC 2.1.2.1). Catalysed by glycine hydroxymethyltransferase: NZD89_27210.
  2-Phospho-D-glycerate <=> 3-Phospho-D-glycerate (R01518, EC 5.4.2.11, 5.4.2.12). Catalysed by 2,3-bisphosphoglycerate-dependent phosphoglycerate mutase: NZD89_15440; 2,3-bisphosphoglycerate-independent phosphoglycerate mutase: gpmI (NZD89_25005).
  Formate => CO2. Formate + NAD+ <=> H+ + CO2 + NADH (R00519, EC 1.17.1.9). Catalysed by formate dehydrogenase major subunit: fdhF (NZD89_20685), fdhF (NZD89_22900), fdhF (NZD89_23085).
  Formaldehyde => Formate. Formaldehyde + NAD+ + H2O <=> Formate + NADH + H+ (R00604, EC 1.2.1.46). Catalysed by glutathione-independent formaldehyde dehydrogenase: fdhA (NZD89_15510).
  S-(Hydroxymethyl)glutathione => S-Formylglutathione. S-(Hydroxymethyl)glutathione + NAD+ <=> S-Formylglutathione + NADH + H+ (R06983, EC 1.1.1.284). Catalysed by S-(hydroxymethyl)glutathione dehydrogenase / alcohol dehydrogenase: NZD89_12745.

Compounds on the reference map, across all species
CO2; Pyruvate; Acetyl-CoA; Acetate; Oxaloacetate; Glycine; Glyoxylate; Formate; L-Serine; Formaldehyde; Phosphoenolpyruvate; L-Tyrosine; D-Fructose 6-phosphate; Tetrahydrofolate; Glycerone phosphate; D-Glyceraldehyde 3-phosphate; Methanol; 5,10-Methylenetetrahydrofolate; (S)-Malate; Hydroxypyruvate; Glycerone; 3-Phospho-D-glycerate; D-Ribulose 5-phosphate; Methylamine; Acetyl phosphate; D-Xylulose 5-phosphate; CO; D-Glycerate; 2-Oxoadipate; D-Fructose 1,6-bisphosphate; Tyramine; Dimethylamine; Trimethylamine; Sulfoacetaldehyde; 2-Phospho-D-glycerate; Methanofuran; Coenzyme F420; Formylmethanofuran; O-Phospho-L-serine; S-Formylglutathione; N-Methyl-L-glutamate; Reduced coenzyme F420; Trimethylamine N-oxide; 5,6,7,8-Tetrahydromethanopterin; 5-Formyl-5,6,7,8-tetrahydromethanopterin; Methane; 3-Phosphonooxypyruvate; Coenzyme M; 2-(Methylthio)ethanesulfonate; 5,10-Methenyltetrahydromethanopterin; L-Malyl-CoA; 5,10-Methylenetetrahydromethanopterin; 5-Methyl-5,6,7,8-tetrahydromethanopterin; Coenzyme B; 5-Amino-6-(1-D-ribitylamino)uracil; Coenzyme M 7-mercaptoheptanoylthreonine-phosphate heterodisulfide; 3-Sulfopyruvate; D-arabino-Hex-3-ulose 6-phosphate; (2R)-O-Phospho-3-sulfolactate; (2R)-3-Sulfolactate; S-(Hydroxymethyl)glutathione; (R)-(Homo)2-citrate; 2-Oxopimelate; 2-Oxosuberate; 7-Oxoheptanoic acid; 7-Mercaptoheptanoic acid; 7-Mercaptoheptanoylthreonine; (-)-threo-Iso(homo)2-citrate; (R)-(Homo)3-citrate; (-)-threo-Iso(homo)3-citrate; 5-Methyl-H4SPT; Tetrahydrosarcinapterin; Coenzyme F420-3; Coenzyme F420-1; Coenzyme F420-0; 7,8-Didemethyl-8-hydroxy-5-deazariboflavin; (2S)-Lactyl-2-diphospho-5'-guanosine; (2S)-2-Phospholactate; cis-(Homo)2-aconitate; cis-(Homo)3-aconitate; gamma-Glutamyltyramine; (5-Formylfuran-3-yl)methyl phosphate; [5-(Aminomethyl)furan-3-yl]methyl phosphate; [5-(Aminomethyl)furan-3-yl]methyl diphosphate; (4-{4-[2-(gamma-L-Glutamylamino)ethyl]phenoxymethyl}furan-2-yl)methanamine; 5-Amino-5-(4-hydroxybenzyl)-6-(D-ribitylimino)-5,6-dihydrouracil; Dehydro coenzyme F420-0; Enolpyruvoyl-2-diphospho-5'-guanosine

Name of this pathway: Methane metabolism - Alicyclobacillus fastidiosus
KEGG pathway afas00680
Class: Metabolism > Energy metabolism

Methane is metabolized principally by methanotrophs and methanogens in the global carbon cycle. Methanotrophs consume methane as the only source of carbon, while methanogens produce methane as a metabolic byproduct. Methylotrophs, which are microorganisms that can obtain energy for growth by oxidizing one-carbon compounds, such as methanol and methane, are situated between methanotrophs and methanogens. Methanogens can obtain energy for growth by converting a limited number of substrates to methane under anaerobic conditions. Three types of methanogenic pathways are known: CO2 to methane, methanol to methane, and acetate to methane. Methanogens use 2-mercaptoethanesulfonate (CoM; coenzyme M) as the terminal methyl carrier in methanogenesis and have four enzymes for CoM biosynthesis. Coenzyme B-Coenzyme M heterodisulfide reductase (Hdr), requiring for the final reaction steps of methanogenic pathway, is divided into two types: cytoplasmic HdrABC in most methanogens and membrane-bound HdrED in Methanosarcina species. In methanotrophs and methyltrophs methane is oxidized to form formaldehyde, which is at the diverging point for further oxidation to CO2 for energy source and assimilation for biosynthesis. There are three pathways that convert formaldehyde to C2 or C3 compounds: serine pathway, ribulose monophosphate pathway, and xylulose monophosphate pathway. The first two pathways are found in prokaryotes and the third is found in yeast. As a special case of methylotrophs, various amines can be used as carbon sources in trimethylamine metabolism.

Related pathways
  Glycolysis / Gluconeogenesis; Pentose phosphate pathway; Glycine, serine and threonine metabolism; Lysine biosynthesis; Glyoxylate and dicarboxylate metabolism; Other carbon fixation pathways; Riboflavin metabolism; Folate biosynthesis; Nitrogen metabolism; Sulfur metabolism
